Organism: Vitreoscilla filiformis ATCC 15551, genome GCF_002222655.1 (Betaproteobacteria); 2 of 2 orthologous groups of one pathway present.

- AceA, Isocitrate lyase (COG2224; EC 4.1.3.1): VITFI_RS10965 (WP_089418112.1, 438 aa)
- AceB, Malate synthase (COG2225; EC 2.3.3.9): VITFI_RS04835 (WP_089416033.1, 734 aa)

Pathway or system: TCA cycle, glyoxylate bypass.
